Glycogen biosynthesis in Chloroceryle aenea

Class: Glycan biosynthesis. Proteins placed by automatic annotation (unreviewed entries).

Member: glycogen(starch) synthase (EC 2.4.1.11). Genes: Gys2 (CHLAEN_R09567, A0A7K9TWJ0)
  [(1->4)-alpha-D-glucosyl](n) + UDP-alpha-D-glucose = [(1->4)-alpha-D-glucosyl](n+1) + UDP + H(+) [RHEA:18549]
Member: UTP--glucose-1-phosphate uridylyltransferase (EC 2.7.7.9). Genes: Ugp2 (CHLAEN_R11447, A0A7K9TST1)
  alpha-D-glucose 1-phosphate + UTP + H(+) = UDP-alpha-D-glucose + diphosphate [RHEA:19889]
